CTP biosynthesis via de novo pathway in Palleronia caenipelagi

Class: Pyrimidine metabolism. Proteins placed by automatic annotation (unreviewed entries).

Sub-pathway: UDP from UMP (UMPK route)
Step 1 of 1: UMP kinase (EC 2.7.4.22). Genes: pyrH (FEV53_07315, A0A547Q653)
  UMP + ATP = UDP + ADP [RHEA:24400]

Sub-pathway: CTP from UDP
Step 2 of 2: CTP synthase (glutamine hydrolyzing) (EC 6.3.4.2). Genes: pyrG (FEV53_05165, A0A547Q7U3)
  UTP + L-glutamine + ATP + H2O = CTP + L-glutamate + ADP + phosphate + 2 H(+) [RHEA:26426]
  UTP + NH4(+) + ATP = CTP + ADP + phosphate + 2 H(+) [RHEA:16597]
  L-glutamine + H2O = L-glutamate + NH4(+) [RHEA:15889]
